A KEGG organism pathway
Organism: Indicator indicator (greater honeyguide) (Eukaryotes > Animals > Birds > other Telluraves)
The steps and any description are KEGG's general ones. This genome's genes are matched to them by orthology.
Only part of this genome's gene assignments is listed here.

[Interactions and regulation (reference wiring, genes placed by orthology)]
* COL1A2 group (COL1A2, COL4A2, COL4A4, COL4A3, COL4A5, COL4A6, COL4A1, COL6A3, COL6A2, COL6A1, COL9A3, COL9A1) activates the complex of ITGB1 + ITGA1.
* LAMC1 group (LAMC1, LAMB1, LAMA1, LAMA2, LAMA5, LAMA4, LAMB2, LAMB3, LAMB4, LAMC2, LAMC3, 128971930 [LAMB2]) activates the complex of ITGB1 + ITGA1.
* COL1A2 group activates the complex of ITGA2 + ITGB1.
* LAMC1 group activates the complex of ITGA2 + ITGB1.
* FN1 activates ITGB1.
* VTN activates ITGB1.
* TNR/TNN/TNC activates ITGB1.
* The complex of NPNT + FREM2/FREM1 + FRAS1 activates ITGB1.
* VTN activates the complex of ITGAV + ITGB3.
* FN1 activates the complex of ITGAV + ITGB3.
* VWF activates the complex of ITGAV + ITGB3.
* COL1A2 group activates SDC1/SDC4.
* FN1 activates SDC1/SDC4.
* CHAD activates the complex of ITGA2 + ITGB1.
* LAMC1 group activates ITGB1.
* RELN activates ITGB1.
* THBS1 activates ITGB1.
* COL1A2 group activates ITGB1.
* TNR/TNN/TNC activates the complex of ITGA9 + ITGB1.
* COL1A2 group activates the complex of ITGA9 + ITGB1.
* LAMC1 group activates the complex of ITGA9 + ITGB1.
* TNR/TNN/TNC activates the complex of ITGAV + ITGB3.
* THBS1 activates the complex of ITGAV + ITGB3.
* VTN activates the complex of ITGA2B + ITGB3.
* FN1 activates the complex of ITGA2B + ITGB3.
* VWF activates the complex of ITGA2B + ITGB3.
* THBS1 activates the complex of ITGA2B + ITGB3.
* THBS1 activates SDC1/SDC4.
* TNR/TNN/TNC activates SDC1/SDC4.
* LAMC1 group activates SV2B/SV2C.
* FN1 activates ITGB1.
* FN1 activates the complex of ITGA4 + ITGB1.
* COL1A2 group activates ITGB1.
* COL1A2 group activates the complex of ITGA11 + ITGB1.
* FN1 activates the complex of ITGAV + ITGB1.
* VTN activates the complex of ITGAV + ITGB5.
* FN1 activates the complex of ITGB6 + ITGAV.
* THBS1 activates CD36.
* VWF activates the complex of GP1BB + LRRC15/GP5.
* FN1 activates ITGB1.
* LAMC1 group activates the complex of ITGA6 + ITGB1.
* VTN activates the complex of ITGAV + ITGB1.
* TNR/TNN/TNC activates the complex of ITGB6 + ITGAV.
* COL1A2 group activates the complex of ITGB8 + ITGAV.
* FN1 activates the complex of ITGB8 + ITGAV.
* LAMC1 group activates the complex of ITGB8 + ITGAV.
* LAMC1 group activates ITGB1.
* FN1 activates ITGA4.
* VTN activates the complex of ITGB8 + ITGAV.
* LAMC1 group activates the complex of ITGB4 + ITGA6.
* HMMR is linked to Hyaluronic acid via Hyaluronic acid.

[Genes]
* VWF (128981219): von Willebrand factor [K03900]
* LAMC1 (128969541): laminin, gamma 1 [K05635]
* LAMB1 (128981210): laminin, beta 1 [K05636]
* LAMA1 (128967469): laminin, alpha 1/2 [K05637]
* LAMA2 (128975929): laminin, alpha 1/2 [K05637]
* FN1 (128967155): fibronectin 1 [K05717]
* ITGB1 (128973784): integrin beta 1 [K05719]
* COL1A2 (128969918): collagen type I alpha [K06236]
* COL4A2 (128967479): collagen type IV alpha [K06237]
* COL4A4 (128970603): collagen type IV alpha [K06237]
* COL4A3 (128970812): collagen type IV alpha [K06237]
* COL4A5 (128972557): collagen type IV alpha [K06237]
* COL4A6 (128972754): collagen type IV alpha [K06237]
* COL4A1 (128974363): collagen type IV alpha [K06237]
* COL6A3 (128966919): collagen type VI alpha [K06238]
* COL6A2 (128967001): collagen type VI alpha [K06238]
* COL6A1 (128967108): collagen type VI alpha [K06238]
* LAMA5 (128975261): laminin, alpha 3/5 [K06240]
* LAMA4 (128976076): laminin, alpha 4 [K06241]
* LAMB2 (128971871): laminin, beta 2 [K06243]
* 128971930: laminin, beta 2 [K06243]
* LAMB3 (128978085): laminin, beta 3 [K06244]
* LAMB4 (128980827): laminin, beta 4 [K06245]
* LAMC2 (128969543): laminin, gamma 2 [K06246]
* LAMC3 (128976239): laminin, gamma 3 [K06247]
* CHAD (128976427): chondroadherin [K06248]
* RELN (128981153): reelin [K06249; EC 3.4.21.-]
* VTN (128976944): vitronectin [K06251]
* TNR (128969264): tenascin [K06252]
* TNN (128969638): tenascin [K06252]
* TNC (128976173): tenascin [K06252]
* AGRN (128977327): agrin [K06254]
* HSPG2 (128977553): basement membrane-specific heparan sulfate proteoglycan core protein [K06255]
* SDC1 (128968773): syndecan 1 [K06257]
* SV2B (128972090): MFS transporter, VNT family, synaptic vesicle glycoprotein 2 [K06258]
* SV2C (128979505): MFS transporter, VNT family, synaptic vesicle glycoprotein 2 [K06258]
* CD36 (128981246): CD36 antigen [K06259]
* LRRC15 (128970824): platelet glycoprotein V [K06260]
* GP5 (128970870): platelet glycoprotein V [K06260]
* GP1BB (128975720): platelet glycoprotein Ib beta chain [K06262]
* HMMR (128973168): hyaluronan-mediated motility receptor [K06267]
* ITGA2B (128978486): integrin alpha 2B [K06476]
* ITGA1 (128979602): integrin alpha 1 [K06480]
* ITGA2 (128979494): integrin alpha 2 [K06481]
* ITGA4 (128967012): integrin alpha 4 [K06483]
* ITGA6 (128967348): integrin alpha 6 [K06485]
* ITGAV (128966933): integrin alpha V [K06487]
* ITGB3 (128978615): integrin beta 3 [K06493]
* ITGB4 (128976436): integrin beta 4 [K06525]
* ITGA9 (128969971): integrin alpha 9 [K06585]
* ITGA11 (128971977): integrin alpha 11 [K06587]
* ITGB5 (128966877): integrin beta 5 [K06588]
* ITGB6 (128967314): integrin beta 6 [K06589]
* ITGB8 (128969942): integrin beta 8 [K06591]
* NPNT (128968572): nephronectin [K06824]
* COL9A3 (128974963): collagen type IX alpha [K08131]
* COL9A1 (128979369): collagen type IX alpha [K08131]
* SDC4 (128974988): syndecan 4 [K16338]
* THBS1 (128981761): thrombospondin 1 [K16857]
* FRAS1 (128975358): extracelluar matrix protein FRAS1 [K23379]
* FREM2 (128976520): FRAS1-related extracelluar matrix protein 1/2 [K23380]
* FREM1 (128979529): FRAS1-related extracelluar matrix protein 1/2 [K23380]

This pathway is ECM-receptor interaction - Indicator indicator (greater honeyguide).
KEGG pathway iin04512
Class: Environmental Information Processing > Signaling molecules and interaction
